Organism: Dorcoceras hygrometricum
Source: PlantRegMap
Method: promoter motif matches that lie in conserved elements or pass the FunTFBS conservation filter

Targets with a functional binding site (FunTFBS) (90):
F511_24322, F511_22484, F511_36801, F511_22624, F511_26715, F511_32814, F511_37101, F511_30605, F511_02048, F511_22067, F511_08869, F511_25972, F511_12608, F511_37875, F511_28516, F511_30588, F511_20893, F511_29228, F511_32390, F511_33688, F511_01364, F511_02740, F511_29339, F511_37949, F511_00851,
F511_39281, F511_06159, F511_33794, F511_11163, F511_18240, F511_24475, F511_37062, F511_21985, F511_28138, F511_02297, F511_27774, F511_17915, F511_12563, F511_06431, F511_27716, F511_19396, F511_23883, F511_04967, F511_29723, F511_33518, F511_19264, F511_37273, F511_33278, F511_36927, F511_29343,
F511_29049, F511_20415, F511_33798, F511_28673, F511_30566, F511_26712, F511_16608, F511_30569, F511_29024, F511_08298, F511_35904, F511_07214, F511_12776, F511_26368, F511_34037, F511_18606, F511_11934, F511_42854, F511_40894, F511_23289, F511_23263, F511_35421, F511_31953, F511_20761, F511_39085,
F511_23511, F511_38788, F511_34213, F511_29214, F511_38933, F511_24356, F511_15889, F511_32242, F511_20611, F511_30586, F511_21813, F511_02537, F511_31009, F511_29767, F511_37948

Targets with a motif in a conserved element (183):
F511_00479, F511_00859, F511_01207, F511_01908, F511_02167, F511_02197, F511_02222, F511_02251, F511_02264, F511_02447, F511_02515, F511_02517, F511_02656, F511_02889, F511_03802, F511_03812, F511_03875, F511_04572, F511_04706, F511_05102, F511_05305, F511_05420, F511_05502, F511_05603, F511_05859,
F511_06126, F511_07363, F511_07546, F511_07706, F511_07948, F511_07963, F511_07968, F511_08247, F511_08637, F511_09231, F511_09837, F511_10298, F511_10666, F511_10881, F511_11117, F511_11222, F511_11378, F511_11468, F511_11629, F511_11672, F511_12036, F511_12101, F511_12803, F511_13455, F511_13560,
F511_13803, F511_14171, F511_14398, F511_14408, F511_14838, F511_14839, F511_15189, F511_15228, F511_15324, F511_15885, F511_15895, F511_16058, F511_16433, F511_16540, F511_16873, F511_16874, F511_16883, F511_16921, F511_17636, F511_17709, F511_17866, F511_18037, F511_18612, F511_18992, F511_19067,
F511_19330, F511_19485, F511_19760, F511_19815, F511_19857, F511_20123, F511_20171, F511_20277, F511_20304, F511_20545, F511_20589, F511_21469, F511_21481, F511_21651, F511_21654, F511_21667, F511_21894, F511_22179, F511_22255, F511_22303, F511_22477, F511_22600, F511_22763, F511_22862, F511_22917,
F511_23241, F511_23248, F511_23307, F511_23384, F511_23430, F511_23632, F511_23701, F511_23702, F511_23711, F511_23806, F511_24201, F511_24477, F511_24548, F511_24648, F511_24658, F511_25018, F511_26135, F511_26311, F511_26314, F511_26400, F511_27117, F511_27405, F511_27888, F511_28373, F511_28382,
F511_28884, F511_28971, F511_29269, F511_29341, F511_29528, F511_29685, F511_29724, F511_31055, F511_31086, F511_31133, F511_31609, F511_31685, F511_31863, F511_32046, F511_32107, F511_32544, F511_32663, F511_32837, F511_33372, F511_33388, F511_33576, F511_33800, F511_34027, F511_34420, F511_34426,
F511_34911, F511_34913, F511_35131, F511_35571, F511_35883, F511_36092, F511_37099, F511_37303, F511_37522, F511_37895, F511_37964, F511_38000, F511_38443, F511_38996, F511_39094, F511_39365, F511_39438, F511_39458, F511_39708, F511_40095, F511_40496, F511_40625, F511_40954, F511_41475, F511_41589,
F511_41603, F511_41610, F511_41766, F511_41921, F511_42046, F511_42053, F511_42244, F511_42375

Regulon: F511_25993 targets
